Organism: Elaeis guineensis
Source: MapMan bin assignment (PLAZA 5.0)

Genes assigned to this bin (1):
- p5.00_sc00009_p0094

MapMan bin: RNA biosynthesis > RNA polymerase II-dependent transcription > transcription co-activation > SAGA complex > SPT recruitment module > component SPT3/TAF13
Identifier: 15.3.4.3.3.5
Parent bin: RNA biosynthesis > RNA polymerase II-dependent transcription > transcription co-activation > SAGA complex > SPT recruitment module
